SUMOylation

Organism: Gallus gallus
Source: Reactome R-GGA-2990846; GO: protein sumoylation (GO:0016925)

Inferred computationally, by protein orthology, from the curated human pathway; names of forms and residue numbers follow that pathway's proteins.

Part of: Post-translational protein modification
Sub-pathways:
- Processing and activation of SUMO
- SUMO E3 ligases SUMOylate target proteins

References, PMID: 21102611, 23514139, 20462400, 17768054, 20674646, 19923268

Genes (sub-pathways included) (150): 5-MCDG, A0A8V0X6G2, AAAS, AR, BIRC5, BLM, BMI1, BRCA1, CASP8AP2, CBX2, CBX4, CBX8, CCDC9, CETN2, CTBP1, DAXX, DDX17, DDX5, DNMT1, DNMT3B, EP300, ESR1, FOXL2, FXR, H4-I, HDAC1, HDAC2, HDAC4, HDAC7, HERC2, HIC1, HIPK2, HNRNPK, IKBKE, IKBKG, INCENPL, ING2, L3MBTL2, LOC100857850, LOC107050721, LOC121107214, LOC121108667, LOC776067, MDM2, MITF, MKL1, MTA1, NDC1, NFKB2, NFKBIA, NOP58, NPM1, NR1H3, NR3C1, NR3C2, NR5A1, NR5A2, NRIP1, NSMCE1, NSMCE2, NSMCE3, NSMCE4A, NUP107, NUP133, NUP153, NUP155, NUP160, NUP188, NUP205, NUP210, NUP214, NUP35, NUP37, NUP42, NUP43, NUP50, NUP54, NUP62CL, NUP85, NUP88, NUP93, NUP98, PARK7, PARP1, PCGF2, PCNA, PGR, PHC1, PHC2, PHC3, PIAS1, PIAS3, PIAS4, PML, POM121C, PPARA, RAD21, RAD52, RAE1, RANGAP1, RARA, RCJMB04_10d12, RCJMB04_24l12, RCJMB04_27h20, RNF168, RNF2, RORA, RPA1, RWDD2B, RXRA, SAFB2, SATB1, SCMH1, SEC13, SEH1L, SENP1, SENP2, SIN3A, SMC3, SMC5, SMC6, SP3, STAG1, STAG2, SUMO1, SUMO2, SUZ12, TFAP2C, THRA, THRB, TOP1, TOP2A, TOP2B, TOPORS, TP53BP1, TPR, TRIM27.2, TRIM28, TRIM39.2, TRIM7.1, TRIM7.2, TRIM78, UBA2, UBE2I, UHRF2, VDR, XPC, XRCC4, ZBED1, ZNF131